Lipoprotein biosynthesis (signal peptide cleavage) in Roseospira marina

Class: Protein modification. Proteins placed by automatic annotation (unreviewed entries).

Other members. Genes: lspA (F1188_15315, A0A5M6IA20)
